Regulon: Brast02G057700 targets
Species: Brachypodium stacei
Database: PlantRegMap
Method: promoter motif matches that lie in conserved elements or pass the FunTFBS conservation filter

Targets with a functional binding site (FunTFBS) (15):
Brast02G331900, Brast03G206600, Brast04G055000, Brast05G147300, Brast05G254900, Brast06G174700, Brast07G114100, Brast07G142000, Brast07G165500, Brast08G249900, Brast09G020700, Brast10G011900, Brast10G038900, Brast10G039000, Brast10G139800

Targets with a motif in a conserved element (32):
Brast10G156400, Brast06G122600, Brast10G035200, Brast01G383500, Brast01G313600, Brast06G245700, Brast09G143500, Brast07G015000, Brast01G142300, Brast02G192000, Brast04G114800, Brast03G011800, Brast05G137000, Brast01G245400, Brast01G087300, Brast01G103700, Brast01G049200, Brast07G187100, Brast05G228300, Brast06G068800, Brast03G142000, Brast05G175400, Brast09G231100, Brast01G296800, Brast05G246500,
Brast02G333600, Brast01G166300, Brast06G071900, Brast04G341800, Brast01G126800, Brast05G169100, Brast01G148300
